Organism: Setaria italica
Source: MapMan bin assignment (PLAZA 5.0)

Modification (16):
Seita.2G174100, Seita.2G236500, Seita.3G031000, Seita.3G122400, Seita.3G223800, Seita.3G258500, Seita.3G387300, Seita.4G214700, Seita.5G132600, Seita.5G255300, Seita.5G324900, Seita.6G188200, Seita.7G244100, Seita.9G150300, Seita.9G152100, Seita.9G152200

Activities (2):
Seita.5G102700, Seita.1G237900

MapMan bin: Protein homeostasis > ubiquitin-proteasome system > N-degron pathways > Arg/N-degron pathway
Identifier: 19.2.1.2
Parent bin: Protein homeostasis > ubiquitin-proteasome system > N-degron pathways
Child terms with annotated genes: Protein homeostasis > ubiquitin-proteasome system > N-degron pathways > Arg/N-degron pathway > N-terminal modification (16); Protein homeostasis > ubiquitin-proteasome system > N-degron pathways > Arg/N-degron pathway > Arg/N-recognin activities (2)
